Organism: Eolophus roseicapilla. Proteins placed by automatic annotation (unreviewed entries).

Member: 3-hydroxyisobutyryl-CoA hydrolase (EC 3.1.2.4). Genes: Hibch (EOLROS_R10819, A0A851XV10)
  3-hydroxy-2-methylpropanoyl-CoA + H2O = 3-hydroxy-2-methylpropanoate + CoA + H(+) [RHEA:20888]

Pathway: L-valine degradation (amino-acid degradation) in Eolophus roseicapilla.
